Pathway: C5-Branched dibasic acid metabolism - Erythrobacter litoralis DSM 8509
KEGG pathway elq00660
Organism: Erythrobacter litoralis DSM 8509 (Prokaryotes > Bacteria > Alphaproteobacteria > Erythrobacter)
Projected from a reference pathway through KEGG orthologs, so not all of it need apply to this organism.
Class: Metabolism > Carbohydrate metabolism

Isoleucine biosynthesis, pyruvate => 2-oxobutanoate (module M00535, partly present):
1) Pyruvate => (R)-2-Methylmalate. Reaction R07399. No gene is listed for this step.
2) (R)-2-Methylmalate <=> 2-Methylmaleate. (R)-2-Methylmalate <=> 2-Methylmaleate + H2O (R03896, EC 4.2.1.35). Catalysed by 3-isopropylmalate/(R)-2-methylmalate dehydratase large subunit: Ga0102493_111885, Ga0102493_11635; 3-isopropylmalate/(R)-2-methylmalate dehydratase small subunit: Ga0102493_111883, Ga0102493_11636.
3) 2-Methylmaleate <=> D-erythro-3-Methylmalate. 2-Methylmaleate + H2O <=> D-erythro-3-Methylmalate (R03898, EC 4.2.1.35). Catalysed by 3-isopropylmalate/(R)-2-methylmalate dehydratase large subunit: Ga0102493_111885, Ga0102493_11635; 3-isopropylmalate/(R)-2-methylmalate dehydratase small subunit: Ga0102493_111883, Ga0102493_11636.
4) D-erythro-3-Methylmalate <=> 2-Oxobutanoate. 2-Oxobutanoate + CO2 + NADH + H+ <=> D-erythro-3-Methylmalate + NAD+ (R00994, EC 1.1.1.85). Catalysed by 3-isopropylmalate dehydrogenase: Ga0102493_112125.

Further reactions:
- Pyruvate => (S)-2-Acetolactate. (S)-2-Acetolactate + CO2 <=> 2 Pyruvate (R00226, EC 2.2.1.6). Catalysed by acetolactate synthase I/II/III large subunit: Ga0102493_112048, Ga0102493_112650, Ga0102493_112881; acetolactate synthase I/III small subunit: Ga0102493_112651.
- Itaconate <=> Itaconyl-CoA. ATP + Itaconate + CoA <=> ADP + Orthophosphate + Itaconyl-CoA (R02404, EC 6.2.1.5). Catalysed by succinyl-CoA synthetase alpha subunit: Ga0102493_112185; succinyl-CoA synthetase beta subunit: Ga0102493_111042.
- (3S)-Citramalyl-CoA <=> Pyruvate. (3S)-Citramalyl-CoA <=> Acetyl-CoA + Pyruvate (R00237, EC 4.1.3.25). Catalysed by (S)-citramalyl-CoA lyase: Ga0102493_11613.
- (3S)-Citramalyl-CoA <=> Itaconyl-CoA. (3S)-Citramalyl-CoA <=> Itaconyl-CoA + H2O (R02491, EC 4.2.1.56). Catalysed by itaconyl-CoA hydratase: Ga0102493_11612.
- L-threo-3-Methylaspartate => Mesaconate. L-threo-3-Methylaspartate <=> Mesaconate + Ammonia (R03696, EC 4.3.1.2). Catalysed by methylaspartate ammonia-lyase: Ga0102493_112996.
